Organism: Macaca mulatta

Ligands in cell-cell communication lists:
- CADM1: listed by ConnectomeDB2025; inferred from the human pair; PMID 15811952, 30131958

Receptor: CRTAM